MapMan bin: DNA > synthesis/chromatin structure > histone > core > H4;DNA > synthesis/chromatin structure
Species: Chlamydomonas reinhardtii
Database: MapMan bin assignment (MapMan 3, JGI v5.5)
Parent bin: DNA > synthesis/chromatin structure > histone > core > H4;DNA
Child terms with annotated genes: DNA > synthesis/chromatin structure > histone > core > H4;DNA > synthesis/chromatin structure > histone (32)

DNA > synthesis/chromatin structure > histone > core > H4;DNA > synthesis/chromatin structure > histone (32):
CHLRE_06g274150v5, CHLRE_12g504850v5, CHLRE_17g711800v5, CHLRE_06g266600v5, CHLRE_06g276800v5, CHLRE_17g713500v5, CHLRE_06g264600v5, CHLRE_06g268000v5, CHLRE_06g271300v5, CHLRE_06g274300v5, CHLRE_17g714600v5, CHLRE_06g265450v5, CHLRE_06g265050v5, CHLRE_16g648550v5, CHLRE_17g708650v5, CHLRE_12g504600v5, CHLRE_16g649950v5, CHLRE_06g276650v5, CHLRE_06g265200v5, CHLRE_06g274900v5, CHLRE_17g708200v5, CHLRE_17g709100v5, CHLRE_17g714000v5, CHLRE_06g268400v5, CHLRE_13g570000v5,
CHLRE_12g505450v5, CHLRE_12g506450v5, CHLRE_16g650250v5, CHLRE_12g506350v5, CHLRE_06g275700v5, CHLRE_06g273950v5, CHLRE_17g710500v5
